UDP-alpha-D-glucuronate biosynthesis in Mionectes macconnelli

Class: Nucleotide-sugar biosynthesis. Proteins placed by automatic annotation (unreviewed entries).

Sub-pathway: UDP-alpha-D-glucuronate from UDP-alpha-D-glucose
Step 1 of 1: UDP-glucose 6-dehydrogenase (EC 1.1.1.22). Genes: Ugdh (MIOMAC_R03958, A0A7K5K6Q4)
  UDP-alpha-D-glucose + 2 NAD(+) + H2O = UDP-alpha-D-glucuronate + 2 NADH + 3 H(+) [RHEA:23596]
